Organism: Selaginella moellendorffii
Source: MapMan bin assignment (PLAZA 5.0)

Genes assigned to this bin (1):
- SMO331G0004

MapMan bin: Cellular respiration > oxidative phosphorylation > NADH dehydrogenase complex > non-core modules > alpha subcomplex > component NDUFA12
Identifier: 2.4.1.4.1.9
Parent bin: Cellular respiration > oxidative phosphorylation > NADH dehydrogenase complex > non-core modules > alpha subcomplex
